A KEGG organism pathway
Organism: Vulpes lagopus (Arctic fox) (Eukaryotes > Animals > Mammals > Carnivora)
The steps and any description are KEGG's general ones. This genome's genes are matched to them by orthology.

[Genes]
- 121479475: carbonyl reductase [NADPH] 1-like [K00079; EC 1.1.1.184, 1.1.1.189, 1.1.1.197]
- 121479477: carbonyl reductase [NADPH] 1 [K00079; EC 1.1.1.184, 1.1.1.189, 1.1.1.197]
- 121479478: carbonyl reductase [NADPH] 1-like [K00079; EC 1.1.1.184, 1.1.1.189, 1.1.1.197]
- 121473053: UDP-glucuronosyltransferase 2B31-like [K00699; EC 2.4.1.17]
- 121473054: UDP-glucuronosyltransferase 2B31 [K00699; EC 2.4.1.17]
- 121473055: UDP-glucuronosyltransferase 2B31-like [K00699; EC 2.4.1.17]
- UGT2A1 (121474084): LOW QUALITY PROTEIN: UDP-glucuronosyltransferase 2A1 [K00699; EC 2.4.1.17]
- 121496936: UDP-glucuronosyltransferase 1A1-like isoform X1 [K00699; EC 2.4.1.17]
- 121496937: UDP-glucuronosyltransferase 1A3-like [K00699; EC 2.4.1.17]
- 121496938: UDP-glucuronosyltransferase 1A3-like [K00699; EC 2.4.1.17]
- 121496939: UDP-glucuronosyltransferase 1A9-like [K00699; EC 2.4.1.17]
- 121497065: LOW QUALITY PROTEIN: UDP-glucuronosyltransferase 1A8-like [K00699; EC 2.4.1.17]
- 121497067: LOW QUALITY PROTEIN: UDP-glucuronosyltransferase 1A9-like [K00699; EC 2.4.1.17]
- MGST3 (121471963): microsomal glutathione S-transferase 3 [K00799; EC 2.5.1.18]
- 121475214: glutathione S-transferase theta-1 isoform X1 [K00799; EC 2.5.1.18]
- GSTT2B (121475225): glutathione S-transferase theta-2B [K00799; EC 2.5.1.18]
- 121475779: glutathione S-transferase theta-1-like [K00799; EC 2.5.1.18]
- 121475780: glutathione S-transferase theta-4 [K00799; EC 2.5.1.18]
- 121475837: glutathione S-transferase theta-3-like [K00799; EC 2.5.1.18]
- 121479439: glutathione S-transferase A4-like [K00799; EC 2.5.1.18]
- MGST1 (121479992): microsomal glutathione S-transferase 1 [K00799; EC 2.5.1.18]
- GSTO1 (121480721): glutathione S-transferase omega-1 [K00799; EC 2.5.1.18]
- 121483854: glutathione S-transferase GST-6.0-like [K00799; EC 2.5.1.18]
- 121484199: glutathione S-transferase omega-2 [K00799; EC 2.5.1.18]
- 121488295: glutathione S-transferase Mu 1 [K00799; EC 2.5.1.18]
- GSTM3 (121488379): glutathione S-transferase Mu 3 [K00799; EC 2.5.1.18]
- 121493085: glutathione S-transferase-like [K00799; EC 2.5.1.18]
- 121493092: glutathione S-transferase A4-like isoform X1 [K00799; EC 2.5.1.18]
- 121493106: glutathione S-transferase A3 [K00799; EC 2.5.1.18]
- MGST2 (121493889): microsomal glutathione S-transferase 2 isoform X1 [K00799; EC 2.5.1.18]
- GSTA4 (121495003): glutathione S-transferase A4 isoform X1 [K00799; EC 2.5.1.18]
- 121500598: glutathione S-transferase A4-like [K00799; EC 2.5.1.18]
- 121488055: sulfotransferase 1A1 [K01014; EC 2.8.2.1]
- EPHX1 (121486260): epoxide hydrolase 1 [K01253; EC 3.3.2.9]
- HPGDS (121492802): hematopoietic prostaglandin D synthase [K04097; EC 5.3.99.2, 2.5.1.18]
- 121484958: cytochrome P450 1A1 [K07408; EC 1.14.14.1]
- 121484959: LOW QUALITY PROTEIN: cytochrome P450 1A2 [K07409; EC 1.14.14.1]
- 121491956: cytochrome P450 1B1 [K07410; EC 1.14.14.1]
- 121484666: cytochrome P450 2C23-like isoform X1 [K07413; EC 1.14.14.1]
- 121485285: cytochrome P450 2C21 [K07413; EC 1.14.14.1]
- 121485560: cytochrome P450 2C41 [K07413; EC 1.14.14.1]
- 121485389: cytochrome P450 2E1 [K07415; EC 1.14.14.-]
- 121486274: cytochrome P450 3A12-like isoform X1 [K07424; EC 1.14.14.1]
- 121488071: cytochrome P450 3A12 [K07424; EC 1.14.14.1]
- PTGS2 (121497643): prostaglandin G/H synthase 2 [K11987; EC 1.14.99.1]
- 121482109: glutathione S-transferase kappa 1-like [K13299; EC 2.5.1.18]
- GSTK1 (121488918): glutathione S-transferase kappa 1 isoform X1 [K13299; EC 2.5.1.18]
- HSD11B1 (121492647): corticosteroid 11-beta-dehydrogenase isozyme 1 isoform X1 [K15680; EC 1.1.1.146]
- HSD11B1L (121495784): hydroxysteroid 11-beta-dehydrogenase 1-like protein isoform X1 [K15680; EC 1.1.1.146]
- 121472289: glutathione S-transferase P-like [K23790; EC 2.5.1.18]
- 121474755: glutathione S-transferase P [K23790; EC 2.5.1.18]
- 121489250: glutathione S-transferase P-like [K23790; EC 2.5.1.18]
- 121492960: glutathione S-transferase P-like [K23790; EC 2.5.1.18]
- 121493582: glutathione S-transferase P-like [K23790; EC 2.5.1.18]
- 121497865: glutathione S-transferase P-like [K23790; EC 2.5.1.18]
- 121498757: glutathione S-transferase P-like [K23790; EC 2.5.1.18]
- 121501330: glutathione S-transferase P-like [K23790; EC 2.5.1.18]

This pathway is Chemical carcinogenesis - DNA adducts - Vulpes lagopus (Arctic fox).
KEGG pathway vlg05204
Class: Human Diseases > Cancer: overview
